Chromatin organisation > nucleosome remodeling > CHD chromatin remodeling activities > CHD1-type chromatin remodeling factor (CHR5)
Erigeron canadensis, MapMan bin assignment (PLAZA 5.0)

Identifier: 12.4.7.1
Parent bin: Chromatin organisation > nucleosome remodeling > CHD chromatin remodeling activities

Genes assigned to this bin (1):
- ECA233G4577
